Tricarboxylic acid cycle in Kangiella geojedonensis

Class: Carbohydrate metabolism. Proteins placed by automatic annotation (unreviewed entries).

Sub-pathway: isocitrate from oxaloacetate
Step 1 of 2: citrate synthase (unknown stereospecificity) (EC 2.3.3.16); citrate (Si)-synthase (EC 2.3.3.1). Genes: TQ33_0903 (A0A0F6RCB2)
  oxaloacetate + acetyl-CoA + H2O = citrate + CoA + H(+) [RHEA:16845]
Step 1 of 2: citrate synthase (unknown stereospecificity) (EC 2.3.3.16); citrate (Si)-synthase (EC 2.3.3.1); 2-methylcitrate synthase (EC 2.3.3.5). Genes: TQ33_0830 (A0A0F6TQC5)
  oxaloacetate + acetyl-CoA + H2O = citrate + CoA + H(+) [RHEA:16845]
  propanoyl-CoA + oxaloacetate + H2O = (2S,3S)-2-methylcitrate + CoA + H(+) [RHEA:23780]
Step 2 of 2: aconitate hydratase (EC 4.2.1.3). Genes: TQ33_0391 (A0A0F6TPQ2)
  citrate = D-threo-isocitrate [RHEA:10336]
Step 2 of 2: aconitate hydratase (EC 4.2.1.3); 2-methylisocitrate dehydratase (EC 4.2.1.99). Genes: TQ33_1259 (A0A0F6TQT8)
  citrate = D-threo-isocitrate [RHEA:10336]
  (2S,3R)-3-hydroxybutane-1,2,3-tricarboxylate = 2-methyl-cis-aconitate + H2O [RHEA:17941]

Sub-pathway: succinate from succinyl-CoA (ligase route)
Step 1 of 1: succinate--CoA ligase (ADP-forming) (EC 6.2.1.5); succinate--CoA ligase (GDP-forming) (EC 6.2.1.4). Genes: sucC (TQ33_0910, A0A0F6RBV8), sucD (TQ33_0911, A0A0F6TPZ3)
  succinate + ATP + CoA = succinyl-CoA + ADP + phosphate [RHEA:17661]
  GTP + succinate + CoA = succinyl-CoA + GDP + phosphate [RHEA:22120]

Sub-pathway: fumarate from succinate (eukaryal route)
Step 1 of 1: succinate dehydrogenase (EC 1.3.5.1). Genes: TQ33_0906 (A0A0F6TQ64)
  a quinone + succinate = fumarate + a quinol [RHEA:40523]

Not placed at a step:
Other members. Genes: TQ33_0905 (A0A0F6RBV6)
